Lipoprotein biosynthesis (N-acyl transfer) in Imhoffiella purpurea

Class: Protein modification. Proteins placed by automatic annotation (unreviewed entries).

Member: apolipoprotein N-acyltransferase (EC 2.3.1.269). Genes: lnt (D779_2023, W9VFM5)
  N-terminal S-1,2-diacyl-sn-glyceryl-L-cysteinyl-[lipoprotein] + a glycerophospholipid = N-acyl-S-1,2-diacyl-sn-glyceryl-L-cysteinyl-[lipoprotein] + a 2-acyl-sn-glycero-3-phospholipid + H(+) [RHEA:48228]
